Organism: Saccharum spontaneum
Source: MapMan bin assignment (PLAZA 5.0)

Large subunit delta (2):
Sspon.02G0043920-1B, Sspon.02G0043920-2C

Large subunit beta (4):
Sspon.06G0013730-1P Sspon.06G0013730-1A Sspon.06G0013730-2B Sspon.06G0013730-3C

Medium subunit mu (2):
Sspon.04G0020090-1P, Sspon.04G0020090-2C

Small subunit sigma (3):
Sspon.01G0036680-1B, Sspon.01G0036680-2D, Sspon.04G0016770-1A

MapMan bin: Vesicle trafficking > post-Golgi trafficking > clathrin coated vesicle (CCV) machinery > AP-3 cargo adaptor complex
Identifier: 22.3.1.4
Parent bin: Vesicle trafficking > post-Golgi trafficking > clathrin coated vesicle (CCV) machinery
Child terms with annotated genes: Vesicle trafficking > post-Golgi trafficking > clathrin coated vesicle (CCV) machinery > AP-3 cargo adaptor complex > large subunit delta (AP3D) (2); Vesicle trafficking > post-Golgi trafficking > clathrin coated vesicle (CCV) machinery > AP-3 cargo adaptor complex > large subunit beta (AP3B) (4); Vesicle trafficking > post-Golgi trafficking > clathrin coated vesicle (CCV) machinery > AP-3 cargo adaptor complex > medium subunit mu (AP3M) (2); Vesicle trafficking > post-Golgi trafficking > clathrin coated vesicle (CCV) machinery > AP-3 cargo adaptor complex > small subunit sigma (AP3S) (3)
